Ribosome biogenesis in eukaryotes - Bisgaardia hudsonensis
KEGG pathway bhud03008
Organism: Bisgaardia hudsonensis (Prokaryotes > Bacteria > other Gammaproteobacteria > Bisgaardia)
Derived from the reference map by orthology, which does not show that the pathway is active here.
Class: Genetic Information Processing > Translation

Genes
* A6A11_08210: ribonuclease III [K03685; EC 3.1.26.3]
* A6A11_04890: oligoribonuclease [K13288; EC 3.1.-.-]
